Hexose metabolism in Pseudomonas asplenii

Class: Carbohydrate metabolism. Proteins placed by automatic annotation (unreviewed entries).

Member: aldose 1-epimerase (EC 5.1.3.3). Genes: PF66_03508 (A0A0N0E3F7), SAMN05216598_2364 (A0A1H1U4V3)
  alpha-D-glucose = beta-D-glucose [RHEA:10264]
